Gluconeogenesis in Schistosoma mattheei

Class: Carbohydrate biosynthesis. Proteins placed by automatic annotation (unreviewed entries).

Member: fructose-bisphosphatase (EC 3.1.3.11). Genes: SMTD_LOCUS14266 (A0A183PIS8)
  beta-D-fructose 1,6-bisphosphate + H2O = beta-D-fructose 6-phosphate + phosphate [RHEA:11064]
Member: triose-phosphate isomerase (EC 5.3.1.1). Genes: SMTD_LOCUS803 (A0A183NFB7)
  D-glyceraldehyde 3-phosphate = dihydroxyacetone phosphate [RHEA:18585]
